MapMan bin: RNA biosynthesis > RNA polymerase II-dependent transcription > transcription initiation > TFIIh basal transcription factor complex > CAK kinase module > regulatory component CYCH
Species: Beta vulgaris subsp. vulgaris
Database: MapMan bin assignment (MapMan store resource 534)
Identifier: 15.3.3.5.2.3
Parent bin: RNA biosynthesis > RNA polymerase II-dependent transcription > transcription initiation > TFIIh basal transcription factor complex > CAK kinase module

Genes assigned to this bin (1):
- bv4_081110_sjor
